Malonyl-CoA biosynthesis in Mollisia scopiformis

Class: Lipid metabolism. Proteins placed by automatic annotation (unreviewed entries).

Sub-pathway: malonyl-CoA from acetyl-CoA
Step 1 of 1: biotin carboxylase (EC 6.3.4.14); acetyl-CoA carboxylase (EC 6.4.1.2). Genes: LY89DRAFT_485689 (A0A194XGD6)
  N(6)-biotinyl-L-lysyl-[protein] + hydrogencarbonate + ATP = N(6)-carboxybiotinyl-L-lysyl-[protein] + ADP + phosphate + H(+) [RHEA:13501]
  hydrogencarbonate + acetyl-CoA + ATP = malonyl-CoA + ADP + phosphate + H(+) [RHEA:11308]
